UDP-alpha-D-glucuronate biosynthesis in Pseudoalteromonas piscicida

Class: Nucleotide-sugar biosynthesis. Proteins placed by automatic annotation (unreviewed entries).

Sub-pathway: UDP-alpha-D-glucuronate from UDP-alpha-D-glucose
Step 1 of 1: UDP-glucose 6-dehydrogenase (EC 1.1.1.22). Genes: CEX98_00980 (A0A2A5JWF2)
  UDP-alpha-D-glucose + 2 NAD(+) + H2O = UDP-alpha-D-glucuronate + 2 NADH + 3 H(+) [RHEA:23596]
